Lipoprotein biosynthesis (diacylglyceryl transfer) in Nocardioides guangzhouensis

Class: Protein modification. Proteins placed by automatic annotation (unreviewed entries).

Member: phosphatidylglycerol--prolipoprotein diacylglyceryl transferase (EC 2.5.1.145). Genes: lgt (EKO23_14260, A0A4Q4ZCM4)
  L-cysteinyl-[prolipoprotein] + a 1,2-diacyl-sn-glycero-3-phospho-(1'-sn-glycerol) = an S-1,2-diacyl-sn-glyceryl-L-cysteinyl-[prolipoprotein] + sn-glycerol 1-phosphate + H(+) [RHEA:56712]
